RNA processing > organelle machinery > RNA modification > C-to-U RNA editing > PPR-type RNA editing factor activities > RNA editing factor (MEF8-group)
Fragaria vesca, MapMan bin assignment (PLAZA 5.0)

Identifier: 16.11.3.3.4.6
Parent bin: RNA processing > organelle machinery > RNA modification > C-to-U RNA editing > PPR-type RNA editing factor activities

Genes assigned to this bin (2):
- FvH4_1g18840
- FvH4_2g29640
